Acetyl-CoA biosynthesis in Lichenicoccus roseus

Class: Metabolic intermediate biosynthesis. Proteins placed by automatic annotation (unreviewed entries).

Sub-pathway: acetyl-CoA from acetate
Step 1 of 2: acetate kinase (EC 2.7.2.1). Genes: ackA (FE263_19760, A0A5R9J638)
  acetate + ATP = acetyl phosphate + ADP [RHEA:11352]
